Tricarboxylic acid cycle in Castor canadensis

Class: Carbohydrate metabolism. Proteins placed by automatic annotation (unreviewed entries).

Sub-pathway: isocitrate from oxaloacetate
Step 1 of 2: citrate synthase (unknown stereospecificity) (EC 2.3.3.16); citrate (Si)-synthase (EC 2.3.3.1). Genes: Cs (A0A250YIQ8)
  oxaloacetate + acetyl-CoA + H2O = citrate + CoA + H(+) [RHEA:16845]
Step 2 of 2: aconitate hydratase (EC 4.2.1.3). Genes: Aco2 (A0A8B7UZB2)
  citrate = D-threo-isocitrate [RHEA:10336]

Sub-pathway: succinyl-CoA from 2-oxoglutarate (dehydrogenase route)
Step 1 of 1: dihydrolipoyllysine-residue succinyltransferase (EC 2.3.1.61). Genes: Dlst (A0A250YIK3)
  N(6)-[(R)-dihydrolipoyl]-L-lysyl-[protein] + succinyl-CoA = N(6)-[(R)-S(8)-succinyldihydrolipoyl]-L-lysyl-[protein] + CoA [RHEA:15213]

Sub-pathway: succinate from succinyl-CoA (ligase route)
Step 1 of 1: succinate--CoA ligase (ADP-forming) (EC 6.2.1.5). Genes: Sucla2 (A0A8B7V6M5)
  succinate + ATP + CoA = succinyl-CoA + ADP + phosphate [RHEA:17661]
Step 1 of 1: succinate--CoA ligase (ADP-forming) (EC 6.2.1.5); succinate--CoA ligase (GDP-forming) (EC 6.2.1.4). Genes: Suclg1 (A0A250YFP9)
  succinate + ATP + CoA = succinyl-CoA + ADP + phosphate [RHEA:17661]
  GTP + succinate + CoA = succinyl-CoA + GDP + phosphate [RHEA:22120]
Step 1 of 1: succinate--CoA ligase (GDP-forming) (EC 6.2.1.4). Genes: Suclg2 (A0A250Y0N6)
  GTP + succinate + CoA = succinyl-CoA + GDP + phosphate [RHEA:22120]

Sub-pathway: fumarate from succinate (eukaryal route)
Step 1 of 1: succinate dehydrogenase (EC 1.3.5.1). Genes: Sdhb (A0A250YED3)
  a quinone + succinate = fumarate + a quinol [RHEA:40523]
  (R)-malate + a quinone = enol-oxaloacetate + a quinol [RHEA:79827]
  (S)-malate + a quinone = enol-oxaloacetate + a quinol [RHEA:79831]
Step 1 of 1: succinate dehydrogenase (EC 1.3.5.1). Genes: Sdha (A0A250Y443)
  a quinone + succinate = fumarate + a quinol [RHEA:40523]
  (R)-malate + a quinone = enol-oxaloacetate + a quinol [RHEA:79827]
  (S)-malate + a quinone = enol-oxaloacetate + a quinol [RHEA:79831]
  a ubiquinone + succinate = a ubiquinol + fumarate [RHEA:13713]

Sub-pathway: (S)-malate from fumarate
Step 1 of 1: fumarate hydratase (EC 4.2.1.2). Genes: Fh (A0A250YJ70)
  (S)-malate = fumarate + H2O [RHEA:12460]
